# Cellular respiration > oxidative phosphorylation > NADH dehydrogenase complex > non-core modules > beta subcomplex > component NDUFB2

Organism: Utricularia gibba
Source: MapMan bin assignment (PLAZA 5.0)

Genes assigned to this bin (1):
- unitig_746.g26818

Identifier: 2.4.1.4.2.2
Parent bin: Cellular respiration > oxidative phosphorylation > NADH dehydrogenase complex > non-core modules > beta subcomplex
